A KEGG organism pathway
Organism: Alkalibacterium sp. f15 (Prokaryotes > Bacteria > Bacilli > Alkalibacterium)
Derived from the reference map by orthology, which does not show that the pathway is active here.
Only part of this genome's gene assignments is listed here.

Reactions:
  Acetyl-CoA <=> Acetyl phosphate. Acetyl-CoA + Orthophosphate <=> CoA + Acetyl phosphate (R00230, EC 2.3.1.8). Catalysed by phosphate acetyltransferase: pta (ACO1PF_07700).
  Taurine => 5-L-Glutamyl-taurine. (5-L-Glutamyl)-peptide + Taurine <=> Peptide + 5-L-Glutamyl-taurine (R01687, EC 2.3.2.2). Catalysed by gamma-glutamyltranspeptidase / glutathione hydrolase: ggt (ACO1PF_03380).

The pathway described above: Taurine and hypotaurine metabolism - Alkalibacterium sp. f15
KEGG pathway alkf00430
Class: Metabolism > Metabolism of other amino acids

Modules complete in this genome:
  Phosphate acetyltransferase-acetate kinase pathway, acetyl-CoA => acetate (M00579)
